L-tyrosine biosynthesis in Paenibacillus whitsoniae

Class: Amino-acid biosynthesis. Proteins placed by automatic annotation (unreviewed entries).

Sub-pathway: (4-hydroxyphenyl)pyruvate from prephenate (NAD(+) route)
Step 1 of 1: prephenate dehydrogenase (EC 1.3.1.12). Genes: EJQ19_07205 (A0A430JHI8)
  prephenate + NAD(+) = 3-(4-hydroxyphenyl)pyruvate + CO2 + NADH [RHEA:13869]
